Campylobacter coli PSU-29

Carbohydrate-active enzymes of this genome, by CAZy family (locus or protein name [GenBank protein]).
Taxonomy ID: 195
Lineage: cellular organisms; Bacteria; Pseudomonadati; Campylobacterota; Epsilonproteobacteria; Campylobacterales; Campylobacteraceae; Campylobacter
Glycoside Hydrolases (GH) in 2 proteins; GlycosylTransferases (GT) in 18 proteins; Carbohydrate Esterases (CE) in 1 proteins; Carbohydrate-Binding Modules (CBM) in 2 proteins

GH23 (1): ICN50_04800 [QQF55499.1]
GH23+CBM50 (1): ICN50_05650 [QQF54468.1]
GT2 (6): ICN50_03255 (fragment) [QQF55314.1]; ICN50_03215 [QQF55308.1]; ICN50_03260 (fragment) [QQF55315.1]; ICN50_03305 [QQF55323.1]; ICN50_03345 [QQF55330.1]; ICN50_01725 [QQF55112.1]
GT4 (3): ICN50_03360 (PglA) [QQF55332.1]; ICN50_03340 [QQF55329.1]; ICN50_03350 [QQF55331.1]
GT9 (1): ICN50_03320 (WaaC) [QQF55325.1]
GT19 (1): ICN50_07380 [QQF54697.1]
GT28 (1): ICN50_03820 (MurG) [QQF55398.1]
GT30 (1): ICN50_05420 (WaaA) [QQF54433.1]
GT32 (1): ICN50_03300 [QQF55322.1]
GT51 (2): ICN50_06225 [QQF54549.1]; ICN50_07745 (PbpC) [QQF54753.1]
GT119 (2): ICN50_05975 [QQF54513.1]; ICN50_03825 (FtsW) [QQF55399.1]
CE11 (1): ICN50_08130 [QQF54803.1]
CBM47 (1): ICN50_01730 (fragment) [QQF55113.1]